One subsystem of Gut microbiome atlas model msp_0456, a genome-scale metabolic model of unclassified Gemmiger (metagenomic species pangenome msp_0456): 3 reactions.
The model file names no subsystems; reactions are grouped by the subsystem or pathway that their identifiers have in BiGG, VMH, KEGG or MetaCyc, so a group may be only a fragment of its pathway.

reaction | equation | compartment | EC | gene rule | PMID
(S)-3-Hydroxy-3-methylglutaryl-CoA acetoacetate-lyase | HMG-CoA <-> Acetyl-CoA + Acetoacetate | cytosol | 4.1.3.4 | - | -
Succinyl-CoA:3-oxo-acid CoA-transferase | Succinyl-CoA + Acetoacetate <-> Succinate + Acetoacetyl-CoA | cytosol | 2.8.3.5 | - | -
(R)-3-Hydroxybutanoate:NAD+ oxidoreductase | NAD + (R)-3-Hydroxybutanoate <-> NADH + H+ + Acetoacetate | cytosol | 1.1.1.30 | - | -

Subsystem: Synthesis and degradation of ketone bodies